Organism: Mycobacterium vicinigordonae. Proteins placed by automatic annotation (unreviewed entries).

Member: ribonucleoside-diphosphate reductase (EC 1.17.4.1). Genes: nrdF (H0P51_08855, A0A7D6E3P5), nrdE (H0P51_08815, A0A7D6HX14)
  a 2'-deoxyribonucleoside 5'-diphosphate + [thioredoxin]-disulfide + H2O = a ribonucleoside 5'-diphosphate + [thioredoxin]-dithiol [RHEA:23252]

Pathway: DNA replication (genetic information processing) in Mycobacterium vicinigordonae.
